Minicystis-rosea (paromita98/RECONSTRUCTION-OF-GENOME-SCALE-METABOLIC-MODEL): trehalose biosynthesis IV
Organism: Minicystis rosea
3 reactions and 1 gene.

1. Maltose alpha-D-glucosylmutase, EC 5.4.99.16
   Maltose <-> TRHL  (cytosol)
   Genes: NZ_CP016211_1_2641071_2642690

2. Maltose alpha-D-glucosylmutase, EC 5.4.99.16
   alpha-Maltose <-> TRHL  (cytosol)
   Genes: NZ_CP016211_1_2641071_2642690

3. Maltose alpha-D-glucosylmutase, EC 5.4.99.16
   beta-Maltose <-> TRHL  (cytosol)
   Genes: NZ_CP016211_1_2641071_2642690